Cell wall organisation > pectin > rhamnogalacturonan I > modification and degradation > rhamnogalacturonan-I O-acetyltransferase (TBL)
Setaria viridis, MapMan bin assignment (PLAZA 5.0)

Identifier: 21.3.2.2.2
Parent bin: Cell wall organisation > pectin > rhamnogalacturonan I > modification and degradation

Genes assigned to this bin (2):
- LOC117833526 (protein trichome birefringence-like 10)
- LOC117862686 (protein trichome birefringence-like 11)
